Entner-Doudoroff pathway in Halosolutus gelatinilyticus SQT-29-1

Genome GCF_023028105.1 (Euryarchaeota); 1 of 1 orthologous groups present.

- Eda, 2-keto-3-deoxy-6-phosphogluconate aldolase (COG0800; EC 4.1.2.14): MUH00_RS02945 (WP_247002284.1, 216 aa)
